Target: Igkv11-125
Organism: Mus musculus (translated from human by orthology)
Evidence: text mining, prediction, high-throughput screens or automatic expansion of pathway diagrams; not curated as such by hand
Identifier: A0A0G2JEK4

Text-mined or predicted regulation:
- Transcription factors without a cited paper, each regulates transcription of Igkv11-125: Ctcf, Egr1, Foxa1 [PAZAR, DoRothEA confidence D]